L-lysine biosynthesis via DAP pathway in Microbulbifer agarilyticus

Class: Amino-acid biosynthesis. Proteins placed by automatic annotation (unreviewed entries).

Sub-pathway: (S)-tetrahydrodipicolinate from L-aspartate
Step 1 of 4: aspartate kinase (EC 2.7.2.4). Genes: Mag101_12165 (A0A1Q2M6D2)
  L-aspartate + ATP = 4-phospho-L-aspartate + ADP [RHEA:23776]
Step 2 of 4: aspartate-semialdehyde dehydrogenase (EC 1.2.1.11). Genes: asd (Mag101_11640, A0A1Q2M7E2)
  L-aspartate 4-semialdehyde + phosphate + NADP(+) = 4-phospho-L-aspartate + NADPH + H(+) [RHEA:24284]
Step 3 of 4: 4-hydroxy-tetrahydrodipicolinate synthase (EC 4.3.3.7). Genes: dapA (Mag101_13695, A0A1Q2M7B1)
  L-aspartate 4-semialdehyde + pyruvate = (2S,4S)-4-hydroxy-2,3,4,5-tetrahydrodipicolinate + H2O + H(+) [RHEA:34171]
Step 4 of 4: 4-hydroxy-tetrahydrodipicolinate reductase (EC 1.17.1.8). Genes: dapB (Mag101_03615, A0A1Q2M2G5)
  (S)-2,3,4,5-tetrahydrodipicolinate + NAD(+) + H2O = (2S,4S)-4-hydroxy-2,3,4,5-tetrahydrodipicolinate + NADH + H(+) [RHEA:35323]
  (S)-2,3,4,5-tetrahydrodipicolinate + NADP(+) + H2O = (2S,4S)-4-hydroxy-2,3,4,5-tetrahydrodipicolinate + NADPH + H(+) [RHEA:35331]

Sub-pathway: LL-2,6-diaminopimelate from (S)-tetrahydrodipicolinate (succinylase route)
Step 1 of 3: 2,3,4,5-tetrahydropyridine-2,6-dicarboxylate N-succinyltransferase (EC 2.3.1.117). Genes: dapD (Mag101_10875, A0A1Q2M784)
  (S)-2,3,4,5-tetrahydrodipicolinate + succinyl-CoA + H2O = (S)-2-succinylamino-6-oxoheptanedioate + CoA [RHEA:17325]
Step 3 of 3: succinyl-diaminopimelate desuccinylase (EC 3.5.1.18). Genes: dapE (Mag101_10880, A0A1Q2M5R7)
  N-succinyl-(2S,6S)-2,6-diaminopimelate + H2O = (2S,6S)-2,6-diaminopimelate + succinate [RHEA:22608]

Sub-pathway: DL-2,6-diaminopimelate from LL-2,6-diaminopimelate
Step 1 of 1: diaminopimelate epimerase (EC 5.1.1.7). Genes: dapF (Mag101_01050, A0A1Q2M105)
  (2S,6S)-2,6-diaminopimelate = meso-2,6-diaminopimelate [RHEA:15393]

Sub-pathway: L-lysine from DL-2,6-diaminopimelate
Step 1 of 1: diaminopimelate decarboxylase (EC 4.1.1.20). Genes: lysA (Mag101_01055, A0A1Q2M106)
  meso-2,6-diaminopimelate + H(+) = L-lysine + CO2 [RHEA:15101]
